EMBL GEMs Bacillus psychrosaccharolyticus ATCC 23296: Pentose phosphate pathway
Organism: Bacillus psychrosaccharolyticus ATCC 23296
11 reactions and 12 genes.
The model file names no subsystems; reactions are grouped by the subsystem or pathway that their identifiers have in BiGG, VMH, KEGG or MetaCyc, so a group may be only a fragment of its pathway.

1. Glucose 6-phosphate dehydrogenase, EC 1.1.1.49
   D-Glucose 6-phosphate + NADP+ <=> 6-phospho-D-glucono-1,5-lactone + H+ + NADPH  (cytosol)
   Genes: WP_040375040.1

2. 6-phosphogluconolactonase, EC 3.1.1.31
   6-phospho-D-glucono-1,5-lactone + H2O => 6-Phospho-D-gluconate + H+  (cytosol)
   Genes: WP_040373928.1

3. 6-phosphogluconate dehydratase, EC 4.2.1.12
   6-Phospho-D-gluconate => 2-Dehydro-3-deoxy-D-gluconate 6-phosphate + H2O  (cytosol)

4. 2-dehydro-3-deoxy-phosphogluconate aldolase, EC 4.1.2.55
   2-Dehydro-3-deoxy-D-gluconate 6-phosphate => Glyceraldehyde 3-phosphate + Pyruvate  (cytosol)
   Genes: WP_040373561.1

5. Transaldolase, EC 2.2.1.2
   Glyceraldehyde 3-phosphate + Sedoheptulose 7-phosphate <=> D-Erythrose 4-phosphate + D-Fructose 6-phosphate  (cytosol)
   Genes: WP_040374745.1

6. Transketolase, EC 2.2.1.1
   D-Erythrose 4-phosphate + D-Xylulose 5-phosphate <=> D-Fructose 6-phosphate + Glyceraldehyde 3-phosphate  (cytosol)
   Genes: WP_040375158.1 or (WP_040376389.1 and WP_040376401.1)

7. Transketolase, EC 2.2.1.1
   Alpha-D-Ribose 5-phosphate + D-Xylulose 5-phosphate <=> Glyceraldehyde 3-phosphate + Sedoheptulose 7-phosphate  (cytosol)
   Genes: WP_040375158.1 or (WP_040376389.1 and WP_040376401.1)

8. Phosphogluconate dehydrogenase, EC 1.1.1.44
   6-Phospho-D-gluconate + NADP+ => CO2 + NADPH + D-Ribulose 5-phosphate  (cytosol)
   Genes: WP_040374636.1 or WP_081704887.1

9. Ribulose 5-phosphate 3-epimerase, EC 5.1.3.1
   D-Ribulose 5-phosphate <=> D-Xylulose 5-phosphate  (cytosol)
   Genes: WP_040374137.1

10. Ribose-5-phosphate isomerase, EC 5.3.1.6
   Alpha-D-Ribose 5-phosphate <=> D-Ribulose 5-phosphate  (cytosol)
   Genes: WP_040372825.1

11. Glucose 6 phosphate isomerase, EC 5.3.1.9
   D-Glucose 6-phosphate <=> Beta D glucose 6 phosphate  (cytosol)
   Genes: WP_040374864.1

Genes: WP_040373561.1, WP_040375040.1, WP_040374864.1, WP_040374636.1, WP_081704887.1, WP_040373928.1, WP_040374137.1, WP_040372825.1, WP_040374745.1, WP_040375158.1, WP_040376389.1, WP_040376401.1